A KEGG organism pathway
Organism: Pasteurella aerogenes (Prokaryotes > Bacteria > other Gammaproteobacteria > unclassified Pasteurellaceae)
Derived from the reference map by orthology, which does not show that the pathway is active here.

## Reaction sequence 1
(1) 5-Phospho-alpha-D-ribose 1-diphosphate <=> 1-(5-Phospho-D-ribosyl)-ATP. 1-(5-Phospho-D-ribosyl)-ATP + Diphosphate <=> ATP + 5-Phospho-alpha-D-ribose 1-diphosphate (R01071, EC 2.4.2.17). Catalysed by ATP phosphoribosyltransferase: hisG (NCTC13378_00468).
(2) 1-(5-Phospho-D-ribosyl)-ATP => Phosphoribosyl-AMP. 1-(5-Phospho-D-ribosyl)-ATP + H2O <=> Phosphoribosyl-AMP + Diphosphate (R04035, EC 3.6.1.31). Catalysed by phosphoribosyl-AMP cyclohydrolase / phosphoribosyl-ATP pyrophosphohydrolase: hisI (NCTC13378_01333).
(3) Phosphoribosyl-AMP => 5-(5-Phospho-D-ribosylaminoformimino)-1-(5-phosphoribosyl)-imidazole-4-carboxamide. Phosphoribosyl-AMP + H2O <=> 5-(5-Phospho-D-ribosylaminoformimino)-1-(5-phosphoribosyl)-imidazole-4-carboxamide (R04037, EC 3.5.4.19). Catalysed by phosphoribosyl-AMP cyclohydrolase / phosphoribosyl-ATP pyrophosphohydrolase: hisI.
(4) 5-(5-Phospho-D-ribosylaminoformimino)-1-(5-phosphoribosyl)-imidazole-4-carboxamide <=> N-(5'-Phospho-D-1'-ribulosylformimino)-5-amino-1-(5''-phospho-D-ribosyl)-4-imidazolecarboxamide (R04640, EC 5.3.1.16). Catalysed by phosphoribosylformimino-5-aminoimidazole carboxamide ribotide isomerase: hisA (NCTC13378_01331).
(5) N-(5'-Phospho-D-1'-ribulosylformimino)-5-amino-1-(5''-phospho-D-ribosyl)-4-imidazolecarboxamide => D-erythro-1-(Imidazol-4-yl)glycerol 3-phosphate. N-(5'-Phospho-D-1'-ribulosylformimino)-5-amino-1-(5''-phospho-D-ribosyl)-4-imidazolecarboxamide + L-Glutamine <=> D-erythro-1-(Imidazol-4-yl)glycerol 3-phosphate + 1-(5'-Phosphoribosyl)-5-amino-4-imidazolecarboxamide + L-Glutamate (R04558, EC 4.3.2.10). Catalysed by imidazole glycerol-phosphate synthase subunit HisF: hisF (NCTC13378_01332); imidazole glycerol-phosphate synthase subunit HisH: hisH (NCTC13378_01329).
(6) D-erythro-1-(Imidazol-4-yl)glycerol 3-phosphate => 3-(Imidazol-4-yl)-2-oxopropyl phosphate. D-erythro-1-(Imidazol-4-yl)glycerol 3-phosphate <=> 3-(Imidazol-4-yl)-2-oxopropyl phosphate + H2O (R03457, EC 4.2.1.19). Catalysed by imidazoleglycerol-phosphate dehydratase / histidinol-phosphatase: hisB (NCTC13378_00472).
(7) 3-(Imidazol-4-yl)-2-oxopropyl phosphate <=> L-Histidinol phosphate. L-Histidinol phosphate + 2-Oxoglutarate <=> 3-(Imidazol-4-yl)-2-oxopropyl phosphate + L-Glutamate (R03243, EC 2.6.1.9). Catalysed by histidinol-phosphate aminotransferase: hisC1 (NCTC13378_00398), hisC2 (NCTC13378_00471).
(8) L-Histidinol phosphate => L-Histidinol. L-Histidinol phosphate + H2O <=> L-Histidinol + Orthophosphate (R03013, EC 3.1.3.15). Catalysed by imidazoleglycerol-phosphate dehydratase / histidinol-phosphatase: hisB.
(9) L-Histidinol => L-Histidinal. L-Histidinol + NAD+ <=> L-Histidinal + NADH + H+ (R03012, EC 1.1.1.23). Catalysed by histidinol dehydrogenase: hisD (NCTC13378_00469).
(10) L-Histidinal => L-Histidine. L-Histidinal + H2O + NAD+ <=> L-Histidine + NADH + H+ (R01163, EC 1.1.1.23). Catalysed by histidinol dehydrogenase: hisD.

This pathway is Histidine metabolism - Pasteurella aerogenes.
KEGG pathway paet00340
Class: Metabolism > Amino acid metabolism

## Modules complete in this genome
- Histidine biosynthesis, PRPP => histidine (M00026)
